Lipoprotein biosynthesis (signal peptide cleavage) in Neptunicella marina

Class: Protein modification. Proteins placed by automatic annotation (unreviewed entries).

Other members. Genes: lspA (H8B19_06085, A0A8J6ITQ2), lspA (H8B19_13880, A0A8J6M669)
